# DNA damage response > homologous recombination repair (HR) > single-strand annealing (SSA) pathway > protein factor (XRCC2)

Organism: Spirodela polyrhiza
Source: MapMan bin assignment (PLAZA 5.0)

Genes assigned to this bin (1):
- Spipo7G0042900

Identifier: 14.3.8.3
Parent bin: DNA damage response > homologous recombination repair (HR) > single-strand annealing (SSA) pathway
